2-deoxy-D-ribose 1-phosphate degradation in Brevibacterium antiquum

Class: Carbohydrate degradation. Proteins placed by automatic annotation (unreviewed entries).

Sub-pathway: D-glyceraldehyde 3-phosphate and acetaldehyde from 2-deoxy-alpha-D-ribose 1-phosphate
Step 2 of 2: deoxyribose-phosphate aldolase (EC 4.1.2.4). Genes: deoC (BANT10_00451, A0A2H1I209)
  2-deoxy-D-ribose 5-phosphate = D-glyceraldehyde 3-phosphate + acetaldehyde [RHEA:12821]
